Organism: Phlebiopsis gigantea 11061_1 CR5-6. Proteins placed by automatic annotation (unreviewed entries).

Member: tRNA carboxymethyluridine synthase (EC 2.3.1.311). Genes: PHLGIDRAFT_29405 (A0A0C3SCC3)
  uridine(34) in tRNA + acetyl-CoA + S-adenosyl-L-methionine + H2O = 5-(carboxymethyl)uridine(34) in tRNA + 5'-deoxyadenosine + L-methionine + CoA + 2 H(+) [RHEA:61020]
Other members. Genes: PHLGIDRAFT_30238 (A0A0C3NPE5), PHLGIDRAFT_56188 (A0A0C3P3F3), URM1 (PHLGIDRAFT_71180, A0A0C3RYV7), NCS2 (PHLGIDRAFT_70769, A0A0C3RZB0), NCS6 (PHLGIDRAFT_102183, A0A0C3SB95), PHLGIDRAFT_68294 (A0A0C3SCR9), PHLGIDRAFT_114058 (A0A0C3SFF6), PHLGIDRAFT_61192 (A0A0C3SFY1)

Pathway: 5-methoxycarbonylmethyl-2-thiouridine-tRNA biosynthesis (trna modification) in Phlebiopsis gigantea 11061_1 CR5-6.
